A KEGG organism pathway
Organism: Pseudomonas mandelii (Prokaryotes > Bacteria > other Gammaproteobacteria > Pseudomonas)
Genes are placed on KEGG's reference pathway by orthology. The organism may not use every step.

[Reaction sequence 1]
1. D-Glucose 1-phosphate => dTDP-glucose. dTTP + D-Glucose 1-phosphate <=> Diphosphate + dTDP-glucose (R02328, EC 2.7.7.24). Catalysed by glucose-1-phosphate thymidylyltransferase: rfbA (OU5_3184).
2. dTDP-glucose => dTDP-4-oxo-6-deoxy-D-glucose. dTDP-glucose <=> dTDP-4-oxo-6-deoxy-D-glucose + H2O (R06513, EC 4.2.1.46). Catalysed by dTDP-glucose 4,6-dehydratase: rfbB (OU5_3183).
3. dTDP-4-oxo-6-deoxy-D-glucose <=> dTDP-4-dehydro-beta-L-rhamnose (R06514, EC 5.1.3.13). Catalysed by dTDP-4-dehydrorhamnose 3,5-epimerase: OU5_5128, rfbC (OU5_3185).
4. dTDP-4-dehydro-beta-L-rhamnose => dTDP-L-rhamnose. dTDP-L-rhamnose + NADP+ <=> dTDP-4-dehydro-beta-L-rhamnose + NADPH + H+ (R02777, EC 1.1.1.133). Catalysed by dTDP-4-dehydrorhamnose reductase: OU5_4149, rfbD (OU5_3186).

[Further reactions]
* D-Glucose 1-phosphate <=> D-Glucose 6-phosphate (R08639, EC 5.4.2.2). Catalysed by phosphoglucomutase: OU5_0336; phosphomannomutase / phosphoglucomutase: OU5_3610.
* 1D-myo-Inositol 3-phosphate => myo-Inositol. 1D-myo-Inositol 3-phosphate + H2O <=> myo-Inositol + Orthophosphate (R01187, EC 3.1.3.25). Catalysed by myo-inositol-1(or 4)-monophosphatase: OU5_4641.
* myo-Inositol => 2,4,6/3,5-Pentahydroxycyclohexanone. myo-Inositol + NAD+ <=> 2,4,6/3,5-Pentahydroxycyclohexanone + NADH + H+ (R01183, EC 1.1.1.18). Catalysed by myo-inositol 2-dehydrogenase / D-chiro-inositol 1-dehydrogenase: OU5_0762.
* D-Glucose => D-Glucose 6-phosphate. ATP + D-Glucose <=> ADP + D-Glucose 6-phosphate (R00299, EC 2.7.1.2). Catalysed by glucokinase: OU5_4906.

This pathway is Streptomycin biosynthesis - Pseudomonas mandelii.
KEGG pathway pman00521
Class: Metabolism > Biosynthesis of other secondary metabolites

[Modules complete in this genome]
* dTDP-L-Rha biosynthesis, Glc-1P => dTDP-L-Rha (M00793)
